A KEGG organism pathway
Organism: Ehrlichia sennetsu (Prokaryotes > Bacteria > Alphaproteobacteria > Ehrlichia)
Genes are placed on KEGG's reference pathway by orthology. The organism may not use every step.

[Interactions and regulation (reference wiring, genes placed by orthology)]
  NSE_0003 [pleC] activates NSE_0512 [pleD] by phosphorylation.
  NSE_0512 [pleD] is linked to 3',5'-Cyclic diGMP (relation type not given).

[Genes]
  NSE_0063: putative phosphate ABC transporter, periplasmic phosphate-binding protein [K02040]
  NSE_0166: periplasmic serine protease, DO/DeqQ family [K04771; EC 3.4.21.107]
  NSE_0855: putative cytochrome oxidase assembly protein [K02259; EC 1.17.99.9]
  dnaA (NSE_0259): chromosomal replication initiator protein DnaA [K02313]
  glnA (NSE_0350): glutamine synthetase, type I [K01915; EC 6.3.1.2]
  NSE_0696: glutamine synthetase domain protein [K01915; EC 6.3.1.2]
  NSE_0003: sensor histidine kinase [K07716; EC 2.7.13.3]
  NSE_0512: response regulator/GGDEF domain protein [K02488; EC 2.7.7.65]
  NSE_0366: sensor histidine kinase/response regulator [K13587; EC 2.7.13.3]
  NSE_0234: DNA-binding response regulator [K13584]
  petA (NSE_0624): ubiquinol-cytochrome c reductase, iron-sulfur subunit [K00411; EC 7.1.1.8]
  petB (NSE_0625): ubiquinol-cytochrome c reductase, cytochrome b [K00412]
  petC (NSE_0626): ubiquinol-cytochrome c reductase, cytochrome c1 [K00413]
  cycM (NSE_0473): cytochrome c [K08738]
  NSE_0798: outer membrane efflux protein [K12340]

Name of this pathway: Two-component system - Ehrlichia sennetsu
KEGG pathway nse02020
Class: Environmental Information Processing > Signal transduction
